L-methionine biosynthesis via de novo pathway in Lactobacillus acidophilus NCFM

Class: Amino-acid biosynthesis. Proteins placed by automatic annotation (unreviewed entries).

Sub-pathway: L-homoserine from L-aspartate
Step 1 of 3: aspartate kinase (EC 2.7.2.4). Genes: LBA1215 (Q5FJS4), LBA0850 (Q5FKR3)
  L-aspartate + ATP = 4-phospho-L-aspartate + ADP [RHEA:23776]
Step 2 of 3: aspartate-semialdehyde dehydrogenase (EC 1.2.1.11). Genes: asd (LBA0857, Q5FKQ6)
  L-aspartate 4-semialdehyde + phosphate + NADP(+) = 4-phospho-L-aspartate + NADPH + H(+) [RHEA:24284]
Step 3 of 3: homoserine dehydrogenase (EC 1.1.1.3). Genes: LBA1212 (Q5FJS6)
  L-homoserine + NADP(+) = L-aspartate 4-semialdehyde + NADPH + H(+) [RHEA:15761]
